MapMan bin: Chromatin organisation > post-translational histone modification > histone deacetylation > HD1 histone deacetylase family > class-I histone deacetylase activities > SNL-HDA19 histone deacetylase complex > associated component SAP30
Species: Lactuca sativa
Database: MapMan bin assignment (PLAZA 5.0)
Identifier: 12.3.2.1.1.2.4
Parent bin: Chromatin organisation > post-translational histone modification > histone deacetylation > HD1 histone deacetylase family > class-I histone deacetylase activities > SNL-HDA19 histone deacetylase complex

Genes assigned to this bin (4):
- Lsat_1_v5_gn_3_6221
- Lsat_1_v5_gn_4_122180
- Lsat_1_v5_gn_5_30060
- Lsat_1_v5_gn_6_86341
